Ptar1
Organism: Mus musculus (translated from human by orthology)
Evidence: text mining, prediction, high-throughput screens or automatic expansion of pathway diagrams; not curated as such by hand
Identifier: A0A494B9V8

Text-mined or predicted regulation:
- Transcription factors without a cited paper, each regulates transcription of Ptar1: Cebpa, Ctcf, E2f4, Ets1, Hnf4a, Stat1 [PAZAR, DoRothEA confidence D]; Nfe2l1 [ReMap, DoRothEA confidence D]; Nr2c2 [ARACNe-GTEx, ReMap, DoRothEA confidence C]